# protein > synthesis > ribosomal protein > prokaryotic > non-organellar > 50S subunit

Organism: Chlamydomonas reinhardtii
Source: MapMan bin assignment (MapMan 3, JGI v5.5)

Genes assigned to this bin (5):
CHLRE_07g352850v5, CHLRE_06g308533v5, CHLRE_06g259850v5, CHLRE_06g299000v5, CHLRE_04g217932v5

Identifier: 29.2.1.1.4.2
Parent bin: protein > synthesis > ribosomal protein > prokaryotic > non-organellar
